Glycolate biosynthesis in Halomonas nitroreducens

Class: Organic acid metabolism. Proteins placed by automatic annotation (unreviewed entries).

Sub-pathway: glycolate from 2-phosphoglycolate
Step 1 of 1: phosphoglycolate phosphatase (EC 3.1.3.18). Genes: EKG36_19550 (A0A431UYC5)
  2-phosphoglycolate + H2O = glycolate + phosphate [RHEA:14369]
